Histidine metabolism in Sus scrofa
Subsystem of 9823 (GEMsforTrophicLevels), a genome-scale metabolic model of Sus scrofa. It holds 20 reactions and 54 genes.

1. HMR_4426, EC 2.3.1.88
   acetylcarnosine + CoA + H+ <=> acetyl-CoA + carnosine  (cytosol)
   Genes: NAA15 or NAA11 or NAA10 or NAA60 or NAA20 or NAA30
   Evidence: PMID 9916263, 11390029, 1127438

2. HMR_5338, EC 2.3.1.199
   acetyl-CoA + S-[2-carboxy-1-(1H-imidazol-4-yl)ethyl]-L-cysteine => CoA + H+ + N-acetyl-S-[2-carboxy-1-(1H-imidazol-4-yl)ethyl]-L-cysteine  (cytosol)
   Genes: ELOVL2 or ELOVL3 or ELOVL5 or ELOVL4 or ELOVL1 or ELOVL6
   Evidence: PMID 8898873, 11669511

3. HMR_5339, EC 3.5.1.-
   H2O + N-acetyl-S-[2-carboxy-1-(1H-imidazol-4-yl)ethyl]-L-cysteine <=> acetate + S-[2-carboxy-1-(1H-imidazol-4-yl)ethyl]-L-cysteine  (cytosol)
   Genes: NTAQ1 or NAAA or SIRT1 or MACROD1 or SIRT6 or SIRT3 or OARD1 or SIRT2 or MACROD2 or SIRT5 or ACER3 or SIRT7 or ENSSSCG00000036241 or NTAN1
   Evidence: PMID 11669511, 8898873

4. HMR_5336, EC 3.5.1.-
   2 H2O + S-[2-carboxy-1-(1H-imidazol-4-yl)ethyl]glutathione <=> glutamate + glycine + S-[2-carboxy-1-(1H-imidazol-4-yl)ethyl]-L-cysteine  (cytosol)
   Genes: NTAQ1 or NAAA or SIRT1 or MACROD1 or SIRT6 or SIRT3 or OARD1 or SIRT2 or MACROD2 or SIRT5 or ACER3 or SIRT7 or ENSSSCG00000036241 or NTAN1

5. HMR_4658, EC 2.1.2.5
   5-formiminotetrahydrofolate + glutamate <=> H+ + N-formimino-L-glutamate + THF  (cytosol)
   Genes: FTCD
   Evidence: PMID 10773664, 13672973, 14697341, 15272307, 7050870, 9677387

6. HMR_5340, EC 3.5.1.-
   H2O + S-[2-carboxy-1-(1H-imidazol-4-yl)ethyl]-L-cysteine => NH4+ + S-[2-carboxy-1-(1H-imidazol-4-yl)ethyl]-3-thiolactate  (cytosol)
   Genes: NTAQ1 or NAAA or SIRT1 or MACROD1 or SIRT6 or SIRT3 or OARD1 or SIRT2 or MACROD2 or SIRT5 or ACER3 or SIRT7 or ENSSSCG00000036241 or NTAN1
   Evidence: PMID 11669511

7. HMR_8786, EC 1.2.1.4, 1.2.1.5
   H2O + imidazole-4-acetaldehyde + NAD+ => 2 H+ + imidazole-4-acetate + NADH  (mitochondria)
   Genes: ALDH1B1 or ALDH2 or ALDH7A1

8. Formation of homocarnosine (HMR_4606), EC 6.3.2.11
   4-aminobutyrate + ATP + histidine => AMP + H+ + homocarnosine + PPi  (cytosol)
   Genes: CARNS1
   Evidence: PMID 448355, 487087

9. Hydrolysis of homocarnosine (HMR_4607), EC 3.4.13.18, 3.4.13.20
   H2O + homocarnosine => 4-aminobutyrate + histidine  (cytosol)
   Genes: CNDP1 or CNDP2
   Evidence: PMID 2334521, 4026801

10. HMR_4428, EC 4.1.1.22, 4.1.1.28
   H+ + histidine => CO2 + histamine  (cytosol)
   Genes: HDC or DDC
   Evidence: PMID 11513473, 6778871

11. HMR_4429, EC 2.1.1.8
   histamine + SAM => H+ + N-methylhistamine + SAH  (cytosol)
   Genes: HNMT

12. HMR_4430, EC 1.4.3.4
   H2O + N-methylhistamine + O2 => H+ + H2O2 + methylimidazole-acetaldehyde + NH3  (cytosol)
   Genes: MAOA or AOC1 or LOC110256000 or AOC2 or MAOB or LOC100520329

13. HMR_4431, EC 1.2.1.5
   H2O + methylimidazole-acetaldehyde + NAD+ => 2 H+ + methylimidazoleacetic acid + NADH  (cytosol)
   Genes: ALDH1A3 or ALDH3A1 or ALDH3B2

14. HMR_8783, EC 1.4.3.6, 1.4.3.21, 1.4.3.22
   H2O + histamine + O2 => H+ + H2O2 + imidazole-4-acetaldehyde + NH3  (cytosol)
   Genes: AOC1 or LOC110256000 or AOC2 or LOC100520329

15. HMR_8784, EC 1.2.1.3
   H2O + imidazole-4-acetaldehyde + NAD+ => 2 H+ + imidazole-4-acetate + NADH  (cytosol)
   Genes: ALDH1B1 or ALDH9A1 or ALDH2 or ALDH7A1 or ALDH3A2

16. HMR_4437, EC 4.3.1.3
   histidine => H+ + NH3 + urocanate  (cytosol)
   Genes: HAL
   Evidence: PMID 9432011

17. HMR_4712, EC 4.2.1.49
   H2O + urocanate => 4-imidazolone-5-propanoate  (cytosol)
   Genes: UROC1
   Evidence: PMID 14702039

18. HMR_4660, EC 3.5.2.7
   4-imidazolone-5-propanoate + H2O => H+ + N-formimino-L-glutamate  (cytosol)
   Genes: AMDHD1
   Evidence: PMID 13739526, 13914653

19. HMR_5337, EC 2.5.1.-
   GSH + urocanate <=> S-[2-carboxy-1-(1H-imidazol-4-yl)ethyl]glutathione  (cytosol)
   Genes: ENSSSCG00000010156 or COX10 or DHDDS or UBIAD1
   Evidence: PMID 11669511

20. Formation of Methyl-Histidine (3MHISc), EC 2.1.1.-
   histidine + SAM <=> H+ + SAH + 3-Methylhistidine  (cytosol)
   Evidence: PMID 21962087

Genes: CARNS1, CNDP1, CNDP2, NAA15, NAA11, NAA10, NAA60, NAA20, NAA30, HDC, DDC, HNMT, MAOA, AOC1, LOC110256000, AOC2, MAOB, LOC100520329, ALDH1A3, ALDH3A1, ALDH3B2, HAL, FTCD, AMDHD1, UROC1, NTAQ1, NAAA, SIRT1, MACROD1, SIRT6, SIRT3, OARD1, SIRT2, MACROD2, SIRT5, ACER3, SIRT7, ENSSSCG00000036241, NTAN1, ENSSSCG00000010156, COX10, DHDDS, UBIAD1, ELOVL2, ELOVL3, ELOVL5, ELOVL4, ELOVL1, ELOVL6, ALDH1B1, ALDH9A1, ALDH2, ALDH7A1, ALDH3A2